Regulation of endogenous retroelements

Organism: Gallus gallus
Source: Reactome R-GGA-9842860; GO: transposable element silencing by heterochromatin formation (GO:0141005)

Inferred computationally, by protein orthology, from the curated human pathway; names of forms and residue numbers follow that pathway's proteins.

PMID: 37421503, 34691189, 36864102, 35075135, 27001843, 37511347, 36847618, 35307201, 38381606, 37910626, 22722858, 18836035, 16606702, 32075564, 33505026, 28935117, 36418324, 20602998, 36754727, 29937225, 37104570, 33563981, 35228718, 32823517, 34108665, 11237011, 33442060, 33886094, 33658714, 24294107

Parent pathway: Epigenetic regulation of gene expression
Sub-pathways:
- Regulation of endogenous retroelements by the Human Silencing Hub (HUSH) complex
- Regulation of endogenous retroelements by KRAB-ZFP proteins

Genes (sub-pathways included) (46): A0A8V0WZT7, A0A8V0X0F5, A0A8V0X3C2, A0A8V0X4E8, A0A8V0X7W3, A0A8V0X880, A0A8V0X8N2, A0A8V0X9L6, A0A8V0YLZ9, ATF7IP, CBX5, FAM208A, H2A-IX, H2AC32, H2AX, H2B-I, H2B-V, H2B-VII, H2B-VIII, H2BK1, H3-I, H3-IX, H4-I, HIST1H2B5L, LOC100857850, LOC101747670, LOC112531026, LOC112531075, LOC121107767, LOC121107768, LOC121107783, LOC121108662, LOC121108667, LOC121112239, LOC769660, MORC1, MPHOSPH8, PPHLN1, RCJMB04_16h6, SETDB1, TRIM28, ZKSCAN7, ZNF7L, ZNFY1, ZNFY2, ZNFY4